A KEGG organism pathway
Organism: Equus asinus (ass) (Eukaryotes > Animals > Mammals > Perissodactyla)
Genes are placed on KEGG's reference pathway by orthology. The organism may not use every step.

[Interactions and regulation (reference wiring, genes placed by orthology)]
* CGA/LHB activates LHCGR.
* LHCGR activates GNAS/106825115 [GNAS].
* GNAS/106825115 [GNAS] activates ADCY1 group (ADCY1, ADCY2, ADCY3, ADCY4, ADCY5, ADCY6, ADCY7, ADCY8, ADCY9) and PLA2G4F group (PLA2G4F, PLA2G4D, PLA2G4E, PLA2G4B, PLA2G4A).
* ADCY1 group activates 3',5'-Cyclic AMP.
* 3',5'-Cyclic AMP activates PRKACA/PRKACB, PLA2G4F group and ACOT4 group (ACOT4, 106827946 [ACOT1_2_4], 106827948 [ACOT1_2_4], 106827718 [ACOT1_2_4], 123287150 [ACOT1_2_4]).
* PRKACA/PRKACB indirectly induces expression of STAR, CYP17A1 and HSD3B2.
* IGF1 activates IGF1R.
* CGA/106824929 [FSHB] activates FSHR.
* FSHR activates GNAS/106825115 [GNAS].
* PRKACA/PRKACB indirectly induces expression of CYP19A1, HSD17B2 group (HSD17B2, 106827241 [AKR1C3], 106824650 [AKR1C3], 106846832 [AKR1C3], 106846833 [AKR1C3], 106846834 [AKR1C3], 106827468 [AKR1C3], 123281999 [AKR1C3]) and HSD17B1/HSD17B7.

[Genes]
* CGA (106835849): LOW QUALITY PROTEIN: glycoprotein hormones alpha chain [K08522]
* LHB (106838274): LOW QUALITY PROTEIN: lutropin/choriogonadotropin subunit beta [K08521]
* LHCGR (106835505): lutropin-choriogonadotropic hormone receptor isoform X3 [K04248]
* GNAS (106825087): guanine nucleotide-binding protein G(s) subunit alpha isoform X1 [K04632]
* 106825115: neuroendocrine secretory protein 55 [K04632]
* ADCY1 (106822932): adenylate cyclase type 1 isoform X1 [K08041; EC 4.6.1.1]
* ADCY2 (106823001): adenylate cyclase type 2 isoform X1 [K08042; EC 4.6.1.1]
* ADCY3 (106841140): adenylate cyclase type 3 isoform X1 [K08043; EC 4.6.1.1]
* ADCY4 (106848607): adenylate cyclase type 4 isoform X1 [K08044; EC 4.6.1.1]
* ADCY5 (106823728): LOW QUALITY PROTEIN: adenylate cyclase type 5 [K08045; EC 4.6.1.1]
* ADCY6 (106836825): adenylate cyclase type 6 isoform X1 [K08046; EC 4.6.1.1]
* ADCY7 (106824126): adenylate cyclase type 7 isoform X1 [K08047; EC 4.6.1.1]
* ADCY8 (106824833): adenylate cyclase type 8 isoform X1 [K08048; EC 4.6.1.1]
* ADCY9 (106826021): adenylate cyclase type 9 [K08049; EC 4.6.1.1]
* PRKACA (106844316): cAMP-dependent protein kinase catalytic subunit alpha isoform X1 [K04345; EC 2.7.11.11]
* PRKACB (106824036): cAMP-dependent protein kinase catalytic subunit beta isoform X1 [K04345; EC 2.7.11.11]
* PLA2G4F (106841342): LOW QUALITY PROTEIN: cytosolic phospholipase A2 zeta [K16342; EC 3.1.1.4]
* PLA2G4D (106841343): cytosolic phospholipase A2 delta isoform X1 [K16342; EC 3.1.1.4]
* PLA2G4E (106841344): cytosolic phospholipase A2 epsilon [K16342; EC 3.1.1.4]
* PLA2G4B (106841348): cytosolic phospholipase A2 beta isoform X2 [K16342; EC 3.1.1.4]
* PLA2G4A (106846782): cytosolic phospholipase A2 isoform X1 [K16342; EC 3.1.1.4]
* 106827946: LOW QUALITY PROTEIN: peroxisomal succinyl-coenzyme A thioesterase-like [K01068; EC 3.1.2.2]
* 106827948: LOW QUALITY PROTEIN: acyl-coenzyme A thioesterase 1 [K01068; EC 3.1.2.2]
* ACOT4 (106827717): LOW QUALITY PROTEIN: peroxisomal succinyl-coenzyme A thioesterase [K01068; EC 3.1.2.2]
* 106827718: LOW QUALITY PROTEIN: acyl-coenzyme A thioesterase 1-like [K01068; EC 3.1.2.2]
* 123287150: LOW QUALITY PROTEIN: acyl-coenzyme A thioesterase 1-like [K01068; EC 3.1.2.2]
* ALOX5 (106846725): polyunsaturated fatty acid 5-lipoxygenase [K00461; EC 1.13.11.34]
* CYP2J2 (106833456): cytochrome P450 2J2 [K07418; EC 1.14.14.1, 1.14.14.73, 1.14.14.74, 1.14.14.75]
* PTGS2 (106846783): prostaglandin G/H synthase 2 [K11987; EC 1.14.99.1]
* INSR (106844524): insulin receptor isoform X2 [K04527; EC 2.7.10.1]
* IGF1 (106827264): insulin-like growth factor I isoform X1 [K05459]
* IGF1R (106836604): insulin-like growth factor 1 receptor [K05087; EC 2.7.10.1]
* LDLR (106846613): LOW QUALITY PROTEIN: low-density lipoprotein receptor [K12473]
* SCARB1 (106844877): scavenger receptor class B member 1 isoform X2 [K13885]
* STAR (106824666): steroidogenic acute regulatory protein, mitochondrial [K16931]
* CYP11A1 (106842692): cholesterol side-chain cleavage enzyme, mitochondrial [K00498; EC 1.14.15.6]
* CYP17A1 (106838161): steroid 17-alpha-hydroxylase/17,20 lyase [K00512; EC 1.14.14.19, 1.14.14.32]
* HSD17B1 (106826452): 17-beta-hydroxysteroid dehydrogenase type 1 isoform X1 [K00044; EC 1.1.1.62]
* HSD17B2 (106832532): 17-beta-hydroxysteroid dehydrogenase type 2 isoform X1 [K13368; EC 1.1.1.62, 1.1.1.239]
* 106827241: aldo-keto reductase family 1 member C23-like isoform X1 [K04119; EC 1.1.1.51, 1.1.1.188, 1.1.1.213, 1.1.1.357]
* 106824650: aldo-keto reductase family 1 member C15-like [K04119; EC 1.1.1.51, 1.1.1.188, 1.1.1.213, 1.1.1.357]
* 106846832: aldo-keto reductase family 1 member C15-like isoform X2 [K04119; EC 1.1.1.51, 1.1.1.188, 1.1.1.213, 1.1.1.357]
* 106846833: aldo-keto reductase family 1 member C15-like [K04119; EC 1.1.1.51, 1.1.1.188, 1.1.1.213, 1.1.1.357]
* 106846834: aldo-keto reductase family 1 member C15-like isoform X1 [K04119; EC 1.1.1.51, 1.1.1.188, 1.1.1.213, 1.1.1.357]
* 106827468: aldo-keto reductase family 1 member C23-like protein isoform X1 [K04119; EC 1.1.1.51, 1.1.1.188, 1.1.1.213, 1.1.1.357]
* 123281999: aldo-keto reductase family 1 member C15-like isoform X1 [K04119; EC 1.1.1.51, 1.1.1.188, 1.1.1.213, 1.1.1.357]
* HSD17B7 (106823694): 3-keto-steroid reductase/17-beta-hydroxysteroid dehydrogenase 7 [K13373; EC 1.1.1.62, 1.1.1.270]
* HSD3B2 (106832920): 3 beta-hydroxysteroid dehydrogenase/Delta 5-->4-isomerase type 2 [K00070; EC 1.1.1.145, 5.3.3.1]
* 106824929: follitropin subunit beta [K05250]
* FSHR (106835472): follicle-stimulating hormone receptor precursor [K04247]
* CYP19A1 (106838329): aromatase isoform X1 [K07434; EC 1.14.14.14]
* CYP1B1 (106825888): cytochrome P450 1B1 [K07410; EC 1.14.14.1]
* CYP1A1 (106831264): LOW QUALITY PROTEIN: cytochrome P450 1A1 [K07408; EC 1.14.14.1]
* BMP15 (106822123): bone morphogenetic protein 15 [K05498]
* BMP6 (106831994): bone morphogenetic protein 6 [K16620]

[Compounds on the reference map, across all species]
Cholesterol; Arachidonate; Androstenedione; Progesterone; Estrone; Testosterone; 3',5'-Cyclic AMP; Prostaglandin F2alpha; Estradiol-17beta; 17alpha-Hydroxyprogesterone; Dehydroepiandrosterone; Pregnenolone; Arachidonyl-CoA; Cholesterol ester; Androstenediol; 17alpha-Hydroxypregnenolone; 2-Hydroxyestradiol; 5(S)-HPETE; 15(S)-HPETE; 4-Hydroxy-17beta-estradiol; 5,6-EET; 8,9-EET; 11,12-EET; 12(S)-HETE

This pathway is Ovarian steroidogenesis - Equus asinus (ass).
KEGG pathway eai04913
Class: Organismal Systems > Endocrine system

The ovarian steroids, 17-beta estradiol (E2) and progesterone (P4), are critical for normal uterine function, establishment and maintenance of pregnancy, and mammary gland development. Furthermore, the local effects that are essential for normal ovarian physiology are dependent on the endocrine, paracrine, and autocrine actions of E2, P4, and androgens. In most mammals (including humans and mice), ovarian steroidogenesis occurs according to the two-cell/two-gonadotropin theory. This theory describes how granulosa and theca cells work together to make the ovarian steroids. Theca cells respond to LH signaling by increasing the expression of enzymes necessary for the conversion of cholesterol to androgens, such as androstenedione (A) and testosterone (T). Granulosa cells respond to FSH signaling by increasing the expression of enzymes necessary for the conversion of theca-derived androgens into estrogens (E2 and estrone).

[Related pathways]
* Steroid hormone biosynthesis; TGF-beta signaling pathway; Insulin signaling pathway; GnRH signaling pathway
